Organism: Chimaeribacter coloradensis. Proteins placed by automatic annotation (unreviewed entries).

Sub-pathway: malonyl-CoA from acetyl-CoA
Step 1 of 1: biotin carboxylase (EC 6.3.4.14). Genes: accC (CYR32_04590, A0A2N5E8R4)
  N(6)-biotinyl-L-lysyl-[protein] + hydrogencarbonate + ATP = N(6)-carboxybiotinyl-L-lysyl-[protein] + ADP + phosphate + H(+) [RHEA:13501]
Step 1 of 1: acetyl-CoA carboxytransferase (EC 2.1.3.15). Genes: accA (CYR32_16180, A0A2N5DX66), accD (CYR32_12235, A0A2N5E1X0)
  N(6)-carboxybiotinyl-L-lysyl-[protein] + acetyl-CoA = N(6)-biotinyl-L-lysyl-[protein] + malonyl-CoA [RHEA:54728]

Pathway: malonyl-CoA biosynthesis (lipid metabolism) in Chimaeribacter coloradensis.
